A KEGG organism pathway
Organism: Maridesulfovibrio hydrothermalis (Prokaryotes > Bacteria > Thermodesulfobacteriota > Maridesulfovibrio)
Derived from the reference map by orthology, which does not show that the pathway is active here.
Only part of this genome's gene assignments is listed here.

[Reactions]
  Malonyl-CoA + Acyl-carrier protein => Malonyl-[acyl-carrier protein]. Malonyl-CoA + Acyl-carrier protein <=> CoA + Malonyl-[acyl-carrier protein] (R01626, EC 2.3.1.39). Catalysed by [acyl-carrier-protein] S-malonyltransferase: fabD (DESAM_20873).
  Apo-[acyl-carrier protein] => Acyl-carrier protein. CoA + Apo-[acyl-carrier protein] <=> Adenosine 3',5'-bisphosphate + Acyl-carrier protein (R01625, EC 2.7.8.7). Catalysed by holo-[acyl-carrier protein] synthase: acpS (DESAM_22263).

Name of this pathway: Mycolic acid biosynthesis - Maridesulfovibrio hydrothermalis
KEGG pathway dhy00074
Class: Metabolism > Lipid metabolism
